L-histidine biosynthesis in Parastagonospora nodorum SN15

Class: Amino-acid biosynthesis. Proteins placed by automatic annotation (unreviewed entries).

Sub-pathway: L-histidine from 5-phospho-alpha-D-ribose 1-diphosphate
Step 1 of 9: ATP phosphoribosyltransferase (EC 2.4.2.17). Genes: JI435_038880 (A0A7U2EV57)
  1-(5-phospho-beta-D-ribosyl)-ATP + diphosphate = 5-phospho-alpha-D-ribose 1-diphosphate + ATP [RHEA:18473]
Step 3 of 9: phosphoribosyl-AMP cyclohydrolase (EC 3.5.4.19); phosphoribosyl-ATP diphosphatase (EC 3.6.1.31); histidinol dehydrogenase (EC 1.1.1.23). Genes: JI435_114020 (A0A7U2I447)
  1-(5-phospho-beta-D-ribosyl)-5'-AMP + H2O = 1-(5-phospho-beta-D-ribosyl)-5-[(5-phospho-beta-D-ribosylamino)methylideneamino]imidazole-4-carboxamide [RHEA:20049]
  1-(5-phospho-beta-D-ribosyl)-ATP + H2O = 1-(5-phospho-beta-D-ribosyl)-5'-AMP + diphosphate + H(+) [RHEA:22828]
  L-histidinol + 2 NAD(+) + H2O = L-histidine + 2 NADH + 3 H(+) [RHEA:20641]
Step 4 of 9: 1-(5-phosphoribosyl)-5-[(5-phosphoribosylamino)methylideneamino]imidazole-4-carboxamide isomerase (EC 5.3.1.16). Genes: JI435_164420 (A0A7U2I411)
  1-(5-phospho-beta-D-ribosyl)-5-[(5-phospho-beta-D-ribosylamino)methylideneamino]imidazole-4-carboxamide = 5-[(5-phospho-1-deoxy-D-ribulos-1-ylimino)methylamino]-1-(5-phospho-beta-D-ribosyl)imidazole-4-carboxamide [RHEA:15469]
Step 5 of 9: imidazole glycerol-phosphate synthase (EC 4.3.2.10); glutaminase (EC 3.5.1.2). Genes: JI435_158430 (A0A7U2EZN2)
  5-[(5-phospho-1-deoxy-D-ribulos-1-ylimino)methylamino]-1-(5-phospho-beta-D-ribosyl)imidazole-4-carboxamide + L-glutamine = D-erythro-1-(imidazol-4-yl)glycerol 3-phosphate + 5-amino-1-(5-phospho-beta-D-ribosyl)imidazole-4-carboxamide + L-glutamate + H(+) [RHEA:24793]
  L-glutamine + H2O = L-glutamate + NH4(+) [RHEA:15889]
Step 6 of 9: imidazoleglycerol-phosphate dehydratase (EC 4.2.1.19). Genes: JI435_093690 (A0A7U2I3W3)
  D-erythro-1-(imidazol-4-yl)glycerol 3-phosphate = 3-(imidazol-4-yl)-2-oxopropyl phosphate + H2O [RHEA:11040]
Step 8 of 9: histidinol-phosphatase (EC 3.1.3.15). Genes: JI435_126740 (A0A7U2IBT3)
  L-histidinol phosphate + H2O = L-histidinol + phosphate [RHEA:14465]
Step 9 of 9: histidinol dehydrogenase (EC 1.1.1.23). Genes: JI435_078710 (A0A7U2EWY8)
  L-histidinol + 2 NAD(+) + H2O = L-histidine + 2 NADH + 3 H(+) [RHEA:20641]
